A KEGG organism pathway
Organism: Klebsiella ornithinolytica S12 (Prokaryotes > Bacteria > Enterobacteria > Klebsiella)
Genes are placed on KEGG's reference pathway by orthology. The organism may not use every step.

## Reaction sequence 1
(1) Phosphatidate => CDP-diacylglycerol. CTP + Phosphatidate <=> Diphosphate + CDP-diacylglycerol (R01799, EC 2.7.7.41). Catalysed by phosphatidate cytidylyltransferase: cdsA (TE10_06685).
(2) CDP-diacylglycerol => Phosphatidylserine. CDP-diacylglycerol + L-Serine <=> CMP + Phosphatidylserine (R01800, EC 2.7.8.8). Catalysed by CDP-diacylglycerol---serine O-phosphatidyltransferase: pssA (TE10_21415).
(3) Phosphatidylserine => Phosphatidylethanolamine. Phosphatidylserine <=> Phosphatidylethanolamine + CO2 (R02055, EC 4.1.1.65). Catalysed by phosphatidylserine decarboxylase: psd (TE10_04315).

## Further reactions
- 1,2-Diacyl-sn-glycerol => Phosphatidate. ATP + 1,2-Diacyl-sn-glycerol <=> ADP + Phosphatidate (R02240, EC 2.7.1.107). Catalysed by diacylglycerol kinase (ATP): TE10_03745.
- Phosphatidylcholine => 1-Acyl-sn-glycero-3-phosphocholine. Phosphatidylcholine + H2O <=> 1-Acyl-sn-glycero-3-phosphocholine + Fatty acid (R01315, EC 3.1.1.4). Catalysed by phospholipase A1/A2: TE10_03185.
- Phosphatidylcholine => 2-Acyl-sn-glycero-3-phosphocholine. Phosphatidylcholine + H2O <=> 2-Acyl-sn-glycero-3-phosphocholine + Fatty acid (R01316, EC 3.1.1.32). Catalysed by phospholipase A1/A2: TE10_03185.
- sn-Glycero-3-phosphocholine => sn-Glycerol 3-phosphate + Choline. sn-Glycero-3-phosphocholine + H2O <=> Choline + sn-Glycerol 3-phosphate (R01030, EC 3.1.4.46). Catalysed by glycerophosphoryl diester phosphodiesterase: ugpQ (TE10_00630), glpQ (TE10_20095).
- sn-Glycerol 3-phosphate <=> Glycerone phosphate. sn-Glycerol 3-phosphate + NAD+ <=> Glycerone phosphate + NADH + H+ (R00842, EC 1.1.1.94). Catalysed by glycerol-3-phosphate dehydrogenase (NAD(P)+): TE10_01460.
- 1-Acyl-sn-glycerol 3-phosphate => Phosphatidate. Phosphatidate + CoA <=> 1-Acyl-sn-glycerol 3-phosphate + Acyl-CoA (R02241, EC 2.3.1.51). Catalysed by 1-acyl-sn-glycerol-3-phosphate acyltransferase: TE10_24180.
- sn-Glycerol 3-phosphate <=> Glycerone phosphate. sn-Glycerol 3-phosphate + NADP+ <=> Glycerone phosphate + NADPH + H+ (R00844, EC 1.1.1.94). Catalysed by glycerol-3-phosphate dehydrogenase (NAD(P)+): TE10_01460.
- sn-Glycerol 3-phosphate <=> Glycerone phosphate. sn-Glycerol 3-phosphate + FAD <=> Glycerone phosphate + FADH2 (R00848, EC 1.1.5.3). Catalysed by glycerol-3-phosphate dehydrogenase: glpD (TE10_00555), TE10_20105; glycerol-3-phosphate dehydrogenase subunit B: TE10_20110; glycerol-3-phosphate dehydrogenase subunit C: glpC (TE10_20115).
- sn-Glycerol 3-phosphate => 1-Acyl-sn-glycerol 3-phosphate. sn-Glycerol 3-phosphate + Acyl-CoA <=> 1-Acyl-sn-glycerol 3-phosphate + CoA (R00851, EC 2.3.1.15). Catalysed by glycerol-3-phosphate O-acyltransferase: TE10_03740.
- sn-Glycerol 3-phosphate => 1-Acyl-sn-glycerol 3-phosphate. Acyl phosphate + sn-Glycerol 3-phosphate <=> 1-Acyl-sn-glycerol 3-phosphate + Orthophosphate (R12241, EC 2.3.1.275). Catalysed by acyl phosphate:glycerol-3-phosphate acyltransferase: TE10_24315.
- Phosphatidylserine => 2-Acyl-sn-glycero-3-phosphoserine. Phosphatidylserine + H2O <=> 2-Acyl-sn-glycero-3-phosphoserine + Fatty acid (R04034, EC 3.1.1.32). Catalysed by phospholipase A1/A2: TE10_03185.
- Ethanolamine <=> Acetaldehyde. Ethanolamine <=> Acetaldehyde + Ammonia (R00749, EC 4.3.1.7). Catalysed by ethanolamine ammonia-lyase large subunit: TE10_07285; ethanolamine ammonia-lyase small subunit: TE10_07280.
- Phosphatidylethanolamine => 1-Acyl-sn-glycero-3-phosphoethanolamine. Phosphatidylethanolamine + H2O <=> 1-Acyl-sn-glycero-3-phosphoethanolamine + Fatty acid (R02053, EC 3.1.1.4). Catalysed by phospholipase A1/A2: TE10_03185.
- sn-Glycero-3-phosphoethanolamine => Ethanolamine + sn-Glycerol 3-phosphate. sn-Glycero-3-phosphoethanolamine + H2O <=> Ethanolamine + sn-Glycerol 3-phosphate (R01470, EC 3.1.4.46). Catalysed by glycerophosphoryl diester phosphodiesterase: ugpQ, glpQ.
- Phosphatidylethanolamine => 2-Acyl-sn-glycero-3-phosphoethanolamine. Phosphatidylethanolamine + H2O <=> 2-Acyl-sn-glycero-3-phosphoethanolamine + Fatty acid (R02054, EC 3.1.1.32). Catalysed by phospholipase A1/A2: TE10_03185.
- 2-Acyl-sn-glycero-3-phosphoethanolamine => Phosphatidylethanolamine. Acyl-[acyl-carrier protein] + 2-Acyl-sn-glycero-3-phosphoethanolamine <=> Acyl-carrier protein + Phosphatidylethanolamine (R04864, EC 2.3.1.40). Catalysed by acyl-[acyl-carrier-protein]-phospholipid O-acyltransferase / long-chain-fatty-acid--[acyl-carrier-protein] ligase: TE10_22925.
- CDP-diacylglycerol => Phosphatidate. CDP-diacylglycerol + H2O <=> CMP + Phosphatidate (R01797, EC 3.6.1.26). Catalysed by CDP-diacylglycerol pyrophosphatase: TE10_01720.
- CDP-diacylglycerol => Phosphatidylglycerophosphate. CDP-diacylglycerol + sn-Glycerol 3-phosphate <=> CMP + Phosphatidylglycerophosphate (R01801, EC 2.7.8.5). Catalysed by CDP-diacylglycerol---glycerol-3-phosphate 3-phosphatidyltransferase: TE10_18590.
- Phosphatidylglycerophosphate => Phosphatidylglycerol. Phosphatidylglycerophosphate + H2O <=> Phosphatidylglycerol + Orthophosphate (R02029, EC 3.1.3.27). Catalysed by phosphatidylglycerophosphatase A: TE10_07610; phosphatidylglycerophosphatase B: TE10_12550; phosphatidylglycerophosphatase C: TE10_21280.
- Phosphatidylglycerol => Cardiolipin. 2 Phosphatidylglycerol <=> Cardiolipin + Glycerol (R07390, EC 2.7.8.-). Catalysed by cardiolipin synthase A/B: TE10_09810, cls (TE10_17430).

## Other genes on the map
- TE10_03205: lysophospholipase L2 [K01048; EC 3.1.1.5]

## Compounds on the reference map, across all species
Acyl-CoA; L-Serine; Acetaldehyde; sn-Glycerol 3-phosphate; Glycerone phosphate; Choline; Phosphatidylcholine; Ethanolamine; CDP-diacylglycerol; CDP-choline; Phosphatidylglycerol; Ethanolamine phosphate; Phosphatidylethanolamine; Phosphatidate; CDP-glycerol; CDP-ethanolamine; Choline phosphate; sn-Glycerol 1-phosphate; 1,2-Diacyl-sn-glycerol; sn-Glycero-3-phosphocholine; 1-Acyl-sn-glycerol 3-phosphate; 1-Phosphatidyl-D-myo-inositol; N-Methylethanolamine phosphate; sn-Glycero-3-phosphoethanolamine; Phosphatidyl-N-methylethanolamine; Acetylcholine; Phosphatidylserine; Acylglycerone phosphate; 1-Acylglycerophosphoinositol; L-Serine-phosphoethanolamine; Phosphatidylglycerophosphate; 2-Acyl-sn-glycerol 3-phosphate; 1-Acyl-sn-glycero-3-phosphocholine; 2-Acyl-sn-glycero-3-phosphocholine; Phosphatidyl-N-dimethylethanolamine; 1-Acyl-sn-glycero-3-phosphoethanolamine; 3-(O-Geranylgeranyl)-sn-glycerol 1-phosphate; 2,3-Bis-(O-geranylgeranyl)-sn-glycerol 1-phosphate; 2-Acyl-sn-glycero-3-phosphoethanolamine; 2-Acyl-sn-glycero-3-phosphoserine; Aminoacyl-phosphatidylglycerol; Cardiolipin; Triethanolamine; Diethanolamine; Phosphodimethylethanolamine; CDP-2,3-bis-(O-geranylgeranyl)-sn-glycerol; 1-Acyl-sn-glycero-3-phosphoserine; 1-Acyl-sn-glycero-3-phosphoglycerol; Monolysocardiolipin; Diacylglycerylhomoserine; Diacylglyceryl-N,N,N-trimethylhomoserine; 2,3-Bis-(O-geranylgeranyl)-sn-glycero-1-phospho-L-serine; 2,3-Bis-(O-phytanyl)-sn-glycerol 1-phosphate; Heptaprenylglyceryl phosphate; Heptaprenylglycerol; Diacetylheptaprenylglycerol

Name of this pathway: Glycerophospholipid metabolism - Klebsiella ornithinolytica S12
KEGG pathway ron00564
Class: Metabolism > Lipid metabolism

## Modules complete in this genome
- Phosphatidylethanolamine (PE) biosynthesis, PA => PS => PE (M00093)

## Related pathways
- Glycolysis / Gluconeogenesis; Glycine, serine and threonine metabolism; Glycerolipid metabolism; Inositol phosphate metabolism; Ether lipid metabolism; Pyruvate metabolism
